Hyaluronan biosynthesis in Xiphorhynchus elegans

Class: Glycan biosynthesis. Proteins placed by automatic annotation (unreviewed entries).

Member: hyaluronan synthase (EC 2.4.1.212). Genes: Has2 (XIPELE_R05160, A0A7L3NTM2)
  N-acetyl-beta-D-glucosaminyl-(1->4)-[hyaluronan](n) + UDP-alpha-D-glucuronate = [hyaluronan](n+1) + UDP + H(+) [RHEA:12528]
  [hyaluronan](n) + UDP-N-acetyl-alpha-D-glucosamine = N-acetyl-beta-D-glucosaminyl-(1->4)-[hyaluronan](n) + UDP + H(+) [RHEA:20465]
